Organism: Galerina marginata CBS 339.88. Proteins placed by automatic annotation (unreviewed entries).

Sub-pathway: L-alanine and anthranilate from L-kynurenine
Step 1 of 1: kynureninase (EC 3.7.1.3). Genes: BNA5 (GALMADRAFT_239525, A0A067TRE2)
  L-kynurenine + H2O = anthranilate + L-alanine + H(+) [RHEA:16813]
  3-hydroxy-L-kynurenine + H2O = 3-hydroxyanthranilate + L-alanine + H(+) [RHEA:25143]

Pathway: L-kynurenine degradation (amino-acid degradation) in Galerina marginata CBS 339.88.
